Organism: Ereboglobus luteus. Proteins placed by automatic annotation (unreviewed entries).

Sub-pathway: 2-oxobutanoate from pyruvate
Step 1 of 3: (R)-citramalate synthase (EC 2.3.3.21). Genes: CKA38_01910 (A0A2U8E005)
  pyruvate + acetyl-CoA + H2O = (3R)-citramalate + CoA + H(+) [RHEA:19045]

Sub-pathway: L-isoleucine from 2-oxobutanoate
Step 1 of 4: acetolactate synthase (EC 2.2.1.6). Genes: CKA38_08725 (A0A2U8E447), ilvB (CKA38_01415, A0A2U8E6I3), ilvN (CKA38_13765, A0A2U8E6M2), ilvB (CKA38_13760, A0A2U8E7V6)
  2 pyruvate + H(+) = (2S)-2-acetolactate + CO2 [RHEA:25249]
Step 2 of 4: ketol-acid reductoisomerase (NADP(+)) (EC 1.1.1.86); ketol-acid reductoisomerase [NAD(P)(+)] (EC 1.1.1.383). Genes: ilvC (CKA38_08730, A0A2U8E3F2)
  (2R)-2,3-dihydroxy-3-methylbutanoate + NADP(+) = (2S)-2-acetolactate + NADPH + H(+) [RHEA:22068]
  (2R,3R)-2,3-dihydroxy-3-methylpentanoate + NADP(+) = (S)-2-ethyl-2-hydroxy-3-oxobutanoate + NADPH + H(+) [RHEA:13493]
Step 3 of 4: dihydroxy-acid dehydratase (EC 4.2.1.9). Genes: ilvD (CKA38_03475, A0A2U8E0Y4)
  (2R,3R)-2,3-dihydroxy-3-methylpentanoate = (S)-3-methyl-2-oxopentanoate + H2O [RHEA:27694]
  (2R)-2,3-dihydroxy-3-methylbutanoate = 3-methyl-2-oxobutanoate + H2O [RHEA:24809]
Step 4 of 4: branched-chain-amino-acid transaminase (EC 2.6.1.42). Genes: ilvE (CKA38_07410, A0A2U8E2I5)
  L-leucine + 2-oxoglutarate = 4-methyl-2-oxopentanoate + L-glutamate [RHEA:18321]
  L-valine + 2-oxoglutarate = 3-methyl-2-oxobutanoate + L-glutamate [RHEA:24813]
  L-isoleucine + 2-oxoglutarate = (S)-3-methyl-2-oxopentanoate + L-glutamate [RHEA:24801]

Pathway: L-isoleucine biosynthesis (amino-acid biosynthesis) in Ereboglobus luteus.
